Organism: Thiohalobacter thiocyanaticus FOKN1, genome GCF_002356355.1 (Gammaproteobacteria); 11 of 12 orthologous groups of one pathway present.

- ArgA, N-acetylglutamate synthase (COG1246; EC 2.3.1.1): CFK21_RS04005 (WP_096364992.1, 438 aa), CFK21_RS06735 (WP_197703022.1, 150 aa)
- ArgJ, Glutamate N-acetyltransferase (ornithine transacetylase) (COG1364; EC 2.3.1.1;EC 2.3.1.35): CFK21_RS12965 (WP_096367054.1, 404 aa)
- ArgB, N-acetylglutamate kinase (COG0548; EC 2.7.2.8): CFK21_RS04005 (WP_096364992.1, 438 aa), CFK21_RS14810 (WP_197702967.1, 297 aa)
- ArgC, N-acetyl-gamma-glutamylphosphate reductase (COG0002; EC 1.2.1.38): CFK21_RS13475 (WP_096367138.1, 343 aa)
- ArgD, Acetylornithine aminotransferase (COG4992; EC 2.6.1.11;EC 2.6.1.17): CFK21_RS12450 (WP_231971513.1, 394 aa)
- ArgE, Acetylornithine deacetylase (COG0624; EC 3.5.1.16): CFK21_RS04010 (WP_096364994.1, 387 aa), CFK21_RS04515 (WP_096365188.1, 414 aa), CFK21_RS07895 (WP_096366143.1, 387 aa), CFK21_RS10280 (WP_197702944.1, 376 aa)
- CarA, Carbamoylphosphate synthase small subunit (COG0505; EC 6.3.5.5): CFK21_RS08255 (WP_096366208.1, 380 aa)
- CarB, Carbamoylphosphate synthase large subunit (COG0458; EC 6.3.5.5): CFK21_RS08260 (WP_096366209.1, 1075 aa)
- ArgF, Ornithine carbamoyltransferase (COG0078; EC 2.1.3.3): CFK21_RS12455 (WP_096366960.1, 300 aa)
- ArgG, Argininosuccinate synthase (COG0137; EC 6.3.4.5): CFK21_RS12485 (WP_096366965.1, 404 aa)
- ArgH, Argininosuccinate lyase (COG0165; EC 4.3.2.1): CFK21_RS01545 (WP_096364065.1, 464 aa)
Not found in this genome: ArgD (COG0160)

Pathway or system: Arginine biosynthesis.
